A KEGG organism pathway
Organism: Cheilinus undulatus (humphead wrasse) (Eukaryotes > Animals > Fishes > other Teleostei)
Derived from the reference map by orthology, which does not show that the pathway is active here.

[Interactions and regulation (reference wiring, genes placed by orthology)]
  Key: -> activation, -| inhibition, => induced expression, =| repressed expression, --- binding, -+- dissociation, ..> indirect effect, -/- lost interaction, ... state change.
  The complex of 121529479 [ATRIP] + atr phosphorylates fancm, fanca, fancg and fanci
  fancm --- faap24; cenps/cenpx
  faap24 --- telo2
  telo2 -> atr
  atr phosphorylates 121528827 [BRCA1]
  the complex of usp1 + 121520516 [WDR48] -| fancl
  The complex of fancm + fancg + fancl + faap100 + fanca + fancb + ube2t + cenps/cenpx + fancc + faap24 + hes1/hes4/121520463 [HES1] + fance + fancf ubiquitinates fanci and fancd2
  fancd2 -> brca2; fan1
  brca2 -> rad51
  fan1 -> the complex of mlh1 + pms2
  the complex of blm + rmi1 + rmi2 + top3b/top3a --- fancm; rpa1 group (rpa1, rpa2, rpa3, 121518482 [RFA1], 121524163 [RFA2])
  brip1 --- the complex of palb2 + brca2
  brip1 -> the complex of mlh1 + pms2
  the complex of palb2 + brca2 -> rad51c

[Genes]
  rev3l (121521935): DNA polymerase zeta catalytic subunit isoform X1 [K02350; EC 2.7.7.7]
  top3b (121510475): DNA topoisomerase 3-beta-1 [K03165; EC 5.6.2.1]
  top3a (121529491): DNA topoisomerase 3-alpha [K03165; EC 5.6.2.1]
  polh (121510575): DNA polymerase eta [K03509; EC 2.7.7.7]
  poli (121509295): DNA polymerase iota isoform X1 [K03510; EC 2.7.7.7]
  polk (121510076): DNA polymerase kappa isoform X1 [K03511; EC 2.7.7.7]
  rev1 (121522716): DNA repair protein REV1 [K03515; EC 2.7.7.-]
  rad51 (121521921): DNA repair protein RAD51 [K04482]
  hes1 (121512349): hairy-related 6 [K06054]
  hes4 (121517596): hairy-related 9 isoform X1 [K06054]
  121520463: transcription factor HES-1-like [K06054]
  atr (121526293): serine/threonine-protein kinase ATR [K06640; EC 2.7.11.1]
  121518482: replication protein A 70 kDa DNA-binding subunit-like [K07466]
  rpa1 (121523765): replication protein A 70 kDa DNA-binding subunit [K07466]
  mlh1 (121510622): DNA mismatch repair protein MLH1 [K08734]
  brca2 (121520353): breast cancer type 2 susceptibility protein isoform X1 [K08775]
  mus81 (121504642): crossover junction endonuclease MUS81 [K08991; EC 3.1.22.-]
  slx4 (121508267): structure-specific endonuclease subunit SLX4 (BTB/POZ domain-containing protein 12) [K10484]
  121528827: breast cancer type 1 susceptibility protein homolog isoform X1 [K10605; EC 2.3.2.27]
  fancl (121510902): E3 ubiquitin-protein ligase FANCL [K10606; EC 2.3.2.27]
  rpa2 (121514011): replication factor A2 [K10739]
  121524163: replication factor A2 [K10739]
  rpa3 (121524347): replication factor A3 [K10740]
  ercc4 (121527874): DNA excision repair protein ERCC-4 [K10848; EC 3.1.-.-]
  ercc1 (121522788): DNA excision repair protein ERCC-1 [K10849]
  pms2 (121528131): DNA mismatch repair protein PMS2 [K10858]
  rad51c (121517671): RAD51-like protein 2 [K10870]
  fanca (121514958): fanconi anemia group A protein [K10888]
  fancb (121522448): fanconi anemia group B protein [K10889]
  fancc (121509279): fanconi anemia group C protein [K10890]
  fancd2 (121506859): fanconi anemia group D2 protein [K10891]
  fance (121517664): fanconi anemia group E protein [K10892]
  fancf (121515769): fanconi anemia group F protein [K10893]
  fancg (121509975): fanconi anemia group G protein [K10894]
  fanci (121514739): fanconi anemia group I protein [K10895]
  fancm (121526135): fanconi anemia group M protein [K10896]
  palb2 (121507957): partner and localizer of BRCA2 [K10897]
  faap24 (121515481): fanconi anemia-associated protein [K10898]
  blm (121515640): Bloom syndrome protein homolog isoform X1 [K10901; EC 5.6.2.4]
  121529479: ATR interacting protein [K10905]
  rmi1 (121509290): RecQ-mediated genome instability protein 1 [K10990]
  faap100 (121527870): fanconi anemia core complex 100 kDa subunit [K10993]
  telo2 (121527878): telomere length regulation protein TEL2 homolog [K11137]
  cenps (121504421): centromere protein S [K11511]
  usp1 (121512207): ubiquitin carboxyl-terminal hydrolase 1 isoform X1 [K11832; EC 3.4.19.12]
  ube2t (121518104): ubiquitin-conjugating enzyme E2 T [K13960; EC 2.3.2.23]
  slx1b (121504639): structure-specific endonuclease subunit SLX1 [K15078; EC 3.6.1.-]
  cenpx (121503552): centromere protein X [K15360]
  121520516: WD repeat-containing protein 48 [K15361]
  brip1 (121515173): Fanconi anemia group J protein isoform X1 [K15362; EC 5.6.2.3]
  fan1 (121514586): fanconi-associated nuclease 1 [K15363; EC 3.1.21.-, 3.1.4.1]
  rmi2 (121503571): RecQ-mediated genome instability protein 2 [K15365]
  poln (121505011): DNA polymerase nu [K16618; EC 2.7.7.7]

Name of this pathway: Fanconi anemia pathway - Cheilinus undulatus (humphead wrasse)
KEGG pathway cud03460
Class: Genetic Information Processing > Replication and repair
